Dimethylallyl diphosphate biosynthesis in Chromohalobacter beijerinckii

Class: Isoprenoid biosynthesis. Proteins placed by automatic annotation (unreviewed entries).

Sub-pathway: dimethylallyl diphosphate from (2E)-4-hydroxy-3-methylbutenyl diphosphate
Step 1 of 1: 4-hydroxy-3-methylbut-2-enyl diphosphate reductase (EC 1.17.7.4). Genes: ispH (BTW10_05700, A0A1Q8TES8)
  dimethylallyl diphosphate + 2 oxidized [2Fe-2S]-[ferredoxin] + H2O = (2E)-4-hydroxy-3-methylbut-2-enyl diphosphate + 2 reduced [2Fe-2S]-[ferredoxin] + 2 H(+) [RHEA:24825]
  isopentenyl diphosphate + 2 oxidized [2Fe-2S]-[ferredoxin] + H2O = (2E)-4-hydroxy-3-methylbut-2-enyl diphosphate + 2 reduced [2Fe-2S]-[ferredoxin] + 2 H(+) [RHEA:24488]
